GDP-alpha-D-mannose biosynthesis in Tulasnella calospora MUT 4182

Class: Nucleotide-sugar biosynthesis. Proteins placed by automatic annotation (unreviewed entries).

Sub-pathway: alpha-D-mannose 1-phosphate from D-fructose 6-phosphate
Step 1 of 2: mannose-6-phosphate isomerase (EC 5.3.1.8). Genes: M407DRAFT_23054 (A0A0C3QKA5)
  D-mannose 6-phosphate = D-fructose 6-phosphate [RHEA:12356]
Step 2 of 2: phosphomannomutase (EC 5.4.2.8). Genes: M407DRAFT_86584 (A0A0C3K3I3), M407DRAFT_84754 (A0A0C3Q3L4), M407DRAFT_74442 (A0A0C3QJU7)
  alpha-D-mannose 1-phosphate = D-mannose 6-phosphate [RHEA:11140]
